Aminoacyl-tRNA biosynthesis in Verticillium albo-atrum (strain VaMs.102 / ATCC MYA-4576 / FGSC 10136)
Subsystem of Path2Models BMID000000142552, a genome-scale metabolic model of Verticillium albo-atrum (strain VaMs.102 / ATCC MYA-4576 / FGSC 10136). It holds 24 reactions and 37 genes.
The model assigns no subsystems; reactions are grouped by the KEGG pathway of their KEGG reaction, so a group may be only a fragment of its pathway. Arrows are two-way because the pipeline did not curate directions.

1. 10-Formyltetrahydrofolate:L-methionyl-tRNA N-formyltransferase (MNXR55425_i), EC 2.1.2.9
   (6S)-5,6,7,8-tetrahydrofolate + N-formylmethionyl-tRNA(fMet) <=> 10-formyltetrahydrofolate(2-) + Met-tRNA(Met)  (intracellular)
   Genes: VDBG_00436
   KEGG R03940

2. L-Methionine:tRNAMet ligase (AMP-forming) (MNXR48613_i), EC 6.1.1.10
   H(+) + diphosphate(3-) + AMP + Met-tRNA(Met) <=> ATP + L-methionine zwitterion + tRNA(Met)  (intracellular)
   Genes: VDBG_02545 or VDBG_03366
   KEGG R03659

3. L-Cysteine:tRNA(Cys) ligase (AMP-forming) (MNXR55176_i), EC 6.1.1.16
   H(+) + ATP + L-cysteine zwitterion + tRNA(Cys) <=> diphosphate(3-) + AMP + L-cysteinyl-tRNA(Cys)  (intracellular)
   Genes: VDBG_06506
   KEGG R03650

4. L-glutamate:tRNA(Glu) ligase (AMP-forming) (MNXR48752_i), EC 6.1.1.17, 6.1.1.24
   ATP + L-glutamate + tRNA(Glu) <=> diphosphate(3-) + AMP + L-glutamyl-tRNA(Glu)  (intracellular)
   Genes: VDBG_06488 or VDBG_06644
   KEGG R05578

5. Glu-tRNA(Gln):L-glutamine amido-ligase(ADP-forming) (MNXR59559_i), EC 6.3.5.7
   H2O + ATP + L-glutamine zwitterion + L-glutamyl-tRNA(Glu) <=> 2 H(+) + ADP + L-glutamate + Gln-tRNA(Gln) + phosphate  (intracellular)
   Genes: VDBG_02218 or VDBG_03509
   KEGG R03905

6. L-Glutamine:tRNA(Gln) ligase (AMP-forming) (MNXR35885_i), EC 6.1.1.18
   H(+) + diphosphate(3-) + AMP + Gln-tRNA(Gln) <=> ATP + L-glutamine zwitterion + tRNA(Gln)  (intracellular)
   Genes: VDBG_08469
   KEGG R03652

7. Asp-tRNA(Asn):L-glutamine amido-ligase (ADP-forming) (MNXR36000_i), EC 6.3.5.6
   H2O + ATP + L-glutamine zwitterion + L-aspartyl-tRNA(Asn) <=> 2 H(+) + ADP + L-glutamate + Asn-tRNA(Asn) + phosphate  (intracellular)
   Genes: VDBG_02218 or VDBG_03509
   KEGG R04212

8. L-Asparagine:tRNA(Asn) ligase (AMP-forming) (MNXR48605_i), EC 6.1.1.22
   H(+) + diphosphate(3-) + AMP + Asn-tRNA(Asn) <=> L-asparagine zwitterion + ATP + tRNA(Asn)  (intracellular)
   Genes: VDBG_03447 or VDBG_08702
   KEGG R03648

9. L-Isoleucine:tRNA(Ile) ligase (AMP-forming) (MNXR48610_i), EC 6.1.1.5
   H(+) + diphosphate(3-) + AMP + L-isoleucyl-tRNA(Ile) <=> L-isoleucine zwitterion + ATP + tRNA(Ile)  (intracellular)
   Genes: VDBG_00378 or VDBG_07419
   KEGG R03656

10. L-Histidine:tRNA(His) ligase (AMP-forming) (MNXR48609_i), EC 6.1.1.21
   H(+) + diphosphate(3-) + AMP + L-histidyl-tRNA(His) <=> L-histidine zwitterion + ATP + tRNA(His)  (intracellular)
   Genes: VDBG_01870 or VDBG_04930
   KEGG R03655

11. L-Phenylalanine:tRNA(Ala) ligase (AMP-forming) (MNXR48614_i), EC 6.1.1.20
   H(+) + diphosphate(3-) + AMP + L-phenylalanyl-tRNA(Phe) <=> ATP + tRNA(Phe) + L-phenylalanine  (intracellular)
   Genes: VDBG_04638 or VDBG_05420 or VDBG_08719
   KEGG R03660

12. L-Arginine:tRNA(Arg) ligase (AMP-forming) (MNXR48603_i), EC 6.1.1.19
   2 H(+) + diphosphate(3-) + AMP + Arg-tRNA(Arg) <=> ATP + L-argininium(1+) + tRNA(Arg)  (intracellular)
   Genes: VDBG_02734
   KEGG R03646

13. glycine:tRNA(Gly) ligase (AMP-forming) (MNXR48608_i), EC 6.1.1.14
   H(+) + diphosphate(3-) + AMP + glycyl-tRNA(Gly) <=> glycine + ATP + tRNA(Gly)  (intracellular)
   Genes: VDBG_06790
   KEGG R03654

14. L-Aspartate:tRNA(Asp) ligase (AMP-forming) (MNXR55086_i), EC 6.1.1.12, 6.1.1.23
   ATP + L-aspartate(1-) + tRNA(Asp) <=> diphosphate(3-) + AMP + L-aspartyl-tRNA(Asn)  (intracellular)
   Genes: VDBG_01747 or VDBG_03134 or VDBG_07192
   KEGG R05577

15. L-Serine:tRNA(Ser) ligase (AMP-forming) (MNXR48615_i), EC 6.1.1.11
   H(+) + diphosphate(3-) + AMP + L-seryl-tRNA(Ser) <=> ATP + L-serine + tRNA(Ser)  (intracellular)
   Genes: VDBG_01493 or VDBG_04941
   KEGG R03662

16. L-serine:tRNASec ligase (AMP-forming) (MNXR60695_i), EC 6.1.1.11
   H(+) + ATP + L-serine + tRNA(Sec) <=> diphosphate(3-) + AMP + L-seryl-tRNA(Sec)  (intracellular)
   Genes: VDBG_01493 or VDBG_04941
   KEGG R08218

17. L-Valine:tRNAVal ligase (AMP-forming) (MNXR50045_i), EC 6.1.1.9
   H(+) + diphosphate(3-) + AMP + L-valyl-tRNA(Val) <=> L-valine zwitterion + ATP + tRNA(Val)  (intracellular)
   Genes: VDBG_07431
   KEGG R03665

18. L-Alanine:tRNA(Ala) ligase (AMP-forming) (MNXR39686_i), EC 6.1.1.7
   H(+) + diphosphate(3-) + AMP + Ala-tRNA(Ala) <=> ATP + L-alanine zwitterion + tRNA(Ala)  (intracellular)
   Genes: VDBG_03704
   KEGG R03038

19. L-Lysine:tRNALys ligase (AMP-forming) (MNXR55679_i), EC 6.1.1.6
   H(+) + ATP + L-lysinium(1+) + MNXM95609 <=> diphosphate(3-) + AMP + L-lysyl-tRNA(Lys)  (intracellular)
   Genes: VDBG_08043
   KEGG R03658

20. L-Leucine:tRNA(Leu) ligase (AMP-forming) (MNXR48611_i), EC 6.1.1.4
   H(+) + diphosphate(3-) + AMP + Leu-tRNA(Leu) <=> L-leucine zwitterion + ATP + tRNA(Leu)  (intracellular)
   Genes: VDBG_00124 or VDBG_05726
   KEGG R03657

21. L-Threonine:tRNA(Thr) ligase (AMP-forming) (MNXR48616_i), EC 6.1.1.3
   H(+) + diphosphate(3-) + AMP + L-threonyl-tRNA(Thr) <=> L-threonine zwitterion + ATP + tRNA(Thr)  (intracellular)
   Genes: VDBG_09711
   KEGG R03663

22. L-Tryptophan -tRNA(Trp) ligase (AMP-forming) (MNXR48617_i), EC 6.1.1.2
   H(+) + diphosphate(3-) + AMP + L-tryptophyl-tRNA(Trp) <=> ATP + tRNA(Trp) + L-tryptophan zwitterion  (intracellular)
   Genes: VDBG_06955 or VDBG_08403
   KEGG R03664

23. L-Tyrosine:tRNA(Tyr) ligase (AMP-forming) (MNXR39679_i), EC 6.1.1.1
   H(+) + diphosphate(3-) + AMP + L-tyrosyl-tRNA(Tyr) <=> ATP + L-tyrosine zwitterion + tRNA(Tyr)  (intracellular)
   Genes: VDBG_03684 or VDBG_05756
   KEGG R02918

24. L-proline:tRNA(Pro) ligase (AMP-forming) (MNXR39691_i), EC 6.1.1.15
   H(+) + diphosphate(3-) + AMP + L-prolyl-tRNA(Pro) <=> L-proline + ATP + tRNA(Pro)  (intracellular)
   Genes: VDBG_01188 or VDBG_05830
   KEGG R03661